Aromatic amino acid biosynthesis in Gallaecimonas mangrovi HK-28

Genome GCF_003367375.1 (Gammaproteobacteria); 18 of 23 orthologous groups present.

- AroGA, 3-deoxy-D-arabino-heptulosonate 7-phosphate (DAHP) synthase (COG2876; EC 2.5.1.54): DW350_RS11660 (WP_115719033.1, 337 aa)
  D-erythrose 4-phosphate + phosphoenolpyruvate + H2O = 7-phospho-2-dehydro-3-deoxy-D-arabino-heptonate + phosphate
- AroG1, 3-deoxy-D-arabino-heptulosonate 7-phosphate (DAHP) synthase (COG0722; EC 2.5.1.54): DW350_RS02100 (WP_115717267.1, 350 aa), DW350_RS09825 (WP_115718696.1, 353 aa)
  D-erythrose 4-phosphate + phosphoenolpyruvate + H2O = 7-phospho-2-dehydro-3-deoxy-D-arabino-heptonate + phosphate
- AroB, 3-dehydroquinate synthetase (COG0337; EC 4.2.3.4): DW350_RS01695 (WP_115717188.1, 360 aa)
  7-phospho-2-dehydro-3-deoxy-D-arabino-heptonate = 3-dehydroquinate + phosphate
- AroQ, 3-dehydroquinate dehydratase (COG0757; EC 4.2.1.10): DW350_RS17410 (WP_115720680.1, 150 aa)
  3-dehydroquinate = 3-dehydroshikimate + H2O
- AroE, Shikimate 5-dehydrogenase (COG0169; EC 1.1.1.25): DW350_RS00195 (WP_192954870.1, 270 aa)
  shikimate + NADP(+) = 3-dehydroshikimate + NADPH + H(+)
- AroK, Shikimate kinase (COG0703; EC 2.7.1.71): DW350_RS01690 (WP_115717187.1, 171 aa)
  shikimate + ATP = 3-phosphoshikimate + ADP + H(+)
- AroA, 5-enolpyruvylshikimate-3-phosphate synthase (COG0128; EC 2.5.1.19): DW350_RS10075 (WP_192954642.1, 423 aa)
  3-phosphoshikimate + phosphoenolpyruvate = 5-O-(1-carboxyvinyl)-3-phosphoshikimate + phosphate
- AroC, Chorismate synthase (COG0082; EC 4.2.3.5): DW350_RS07500 (WP_115718271.1, 354 aa)
  5-O-(1-carboxyvinyl)-3-phosphoshikimate = chorismate + phosphate
- PheA, Chorismate mutase (COG1605; EC 5.4.99.5): DW350_RS06220 (WP_115718043.1, 381 aa), DW350_RS09820 (WP_115718695.1, 369 aa), DW350_RS10080 (WP_152032965.1, 199 aa)
  chorismate = prephenate
- PheA2, Prephenate dehydratase (COG0077; EC 4.2.1.51): DW350_RS06220 (WP_115718043.1, 381 aa)
  prephenate + H(+) = 3-phenylpyruvate + CO2 + H2O
- TyrA, Prephenate dehydrogenase (COG0287; EC 1.3.1.12): DW350_RS09820 (WP_115718695.1, 369 aa)
  prephenate + NAD(+) = 3-(4-hydroxyphenyl)pyruvate + CO2 + NADH
- TrpE, Anthranilate/para-aminobenzoate synthases component I (COG0147): DW350_RS11400 (WP_115718986.1, 443 aa), DW350_RS11665 (WP_115719034.1, 504 aa)
- PabA, Anthranilate/para-aminobenzoate synthase component II (glutamine amidotransferase) (COG0512): DW350_RS01745 (WP_115717198.1, 187 aa), DW350_RS11670 (WP_115719035.1, 192 aa)
- TrpD, Anthranilate phosphoribosyltransferase glycosyltransferase domain (COG0547; EC 2.4.2.18): DW350_RS11675 (WP_115719036.1, 336 aa)
  N-(5-phospho-beta-D-ribosyl)anthranilate + diphosphate = 5-phospho-alpha-D-ribose 1-diphosphate + anthranilate
- TrpF, Phosphoribosylanthranilate isomerase (COG0135; EC 5.3.1.24): DW350_RS11680 (WP_226911317.1, 449 aa)
  N-(5-phospho-beta-D-ribosyl)anthranilate = 1-(2-carboxyphenylamino)-1-deoxy-D-ribulose 5-phosphate
- TrpC, Indole-3-glycerol phosphate synthase (COG0134; EC 4.1.1.48): DW350_RS11680 (WP_226911317.1, 449 aa)
  1-(2-carboxyphenylamino)-1-deoxy-D-ribulose 5-phosphate + H(+) = (1S,2R)-1-C-(indol-3-yl)glycerol 3-phosphate + CO2 + H2O
- TrpA, Tryptophan synthase alpha chain (COG0159; EC 4.2.1.20): DW350_RS11690 (WP_115719038.1, 260 aa)
  (1S,2R)-1-C-(indol-3-yl)glycerol 3-phosphate + L-serine = D-glyceraldehyde 3-phosphate + L-tryptophan + H2O
- TrpB, Tryptophan synthase beta chain (COG0133; EC 4.2.1.20): DW350_RS11685 (WP_115719037.1, 392 aa)
  (1S,2R)-1-C-(indol-3-yl)glycerol 3-phosphate + L-serine = D-glyceraldehyde 3-phosphate + L-tryptophan + H2O
Not found in this genome: AroG2 (COG3200), AroD (COG0710), AroK2 (COG1685), AroH (COG4401), TrpB2 (COG1350)
